# Coenzyme metabolism > FMN/FAD biosynthesis > lumazine synthase (RibE)

Organism: Cyanidioschyzon merolae
Source: MapMan bin assignment (Mercator4 X4, Ensembl Plants 39)

Genes assigned to this bin (1):
- CYME_CMI238C (riboflavin synthase subunit beta)

Identifier: 7.10.6
Parent bin: Coenzyme metabolism > FMN/FAD biosynthesis
